Organism: Solanum tuberosum
Source: PotatoCyc table of 20230103 (computationally predicted pathway/genome database)

Reactions in order:
1. H+ + ent-kaurene + dioxygen + NADPH => H2O + NADP+ + ent-kaurenol (EC 1.14.13.78)
   enzyme: ent-kaurene monooxygenase, encoded by Soltu.DM.04G034510, Soltu.DM.04G034540
2. ent-kaurenol + NADPH + H+ + dioxygen => ent-kaurenal + NADP+ + 2 H2O (EC 1.14.13.78)
   enzyme: ent-kaurene monooxygenase, encoded by Soltu.DM.04G034510, Soltu.DM.04G034540
3. ent-kaurenal + NADPH + dioxygen => ent-kaur-16-en-19-oate + NADP+ + H2O (EC 1.14.13.78)
   enzyme: ent-kaurene monooxygenase, encoded by Soltu.DM.04G034510, Soltu.DM.04G034540
4. H+ + ent-kaur-16-en-19-oate + dioxygen + NADPH => ent-7α-hydroxykaur-16-en-19-oate + H2O + NADP+ (EC 1.14.13.79)
   enzyme: ent-kaurenoic acid monooxygenase, encoded by Soltu.DM.01G029490, Soltu.DM.02G024760, Soltu.DM.06G004460, Soltu.DM.06G004470, Soltu.DM.08G001220, Soltu.DM.10G003550, Soltu.DM.12G024040
5. ent-7α-hydroxykaur-16-en-19-oate + NADPH + H+ + dioxygen => gibberellin A12-aldehyde + NADP+ + 2 H2O (EC 1.14.13.79)
   enzyme: ent-kaurenoic acid monooxygenase, encoded by Soltu.DM.01G029490, Soltu.DM.02G024760, Soltu.DM.06G004460, Soltu.DM.06G004470, Soltu.DM.08G001220, Soltu.DM.10G003550, Soltu.DM.12G024040
6. gibberellin A12-aldehyde + NADPH + dioxygen => gibberellin A12 + NADP+ + H2O (EC 1.14.13.79)
   enzyme: ent-kaurenoic acid monooxygenase, encoded by Soltu.DM.01G029490, Soltu.DM.02G024760, Soltu.DM.06G004460, Soltu.DM.06G004470, Soltu.DM.08G001220, Soltu.DM.10G003550, Soltu.DM.12G024040

Genes (9): Soltu.DM.04G034510, Soltu.DM.04G034540, Soltu.DM.01G029490, Soltu.DM.02G024760, Soltu.DM.06G004460, Soltu.DM.06G004470, Soltu.DM.08G001220, Soltu.DM.10G003550, Soltu.DM.12G024040

Pathway name: gibberellin A12 biosynthesis

Identifier: PWY-5034
Synonyms: gibberellin A12 biosynthesis
Pathway class: Gibberellin and Gibberellin Precursor Biosynthesis
Part of: superpathway of gibberellin GA12 biosynthesis
Linked pathways: gibberellin A12 -> gibberellin biosynthesis I (non C-3, non C-13 hydroxylation) -> gibberellin biosynthesis II (early C-3 hydroxylation) -> gibberellin biosynthesis III (early C-13 hydroxylation); ent-kaurene -> ent-kaurene biosynthesis I
Evidence in the reference record: experimental
References: PMID 12805613

Summary (from the reference record of this pathway):
General information: The conversion of ent-kaurene into GA12 is the second step in the gibberellin biosynthesis pathway. In higher plants, this process occurs in the endoplasmic reticulum. This conversion requires six oxidation steps performed by two multifunctional enzymes: ent-kaurene oxidase, a membrane-associated cytochrome P450 monooxygenase and ent-kaurenoic acid oxidase another P450. The former catalyzes the sequential oxidation of the C-19 methyl group of ent-kaurene via the alcohol and the aldehyde to the carboxylic acid ent-kaurenoic acid; the latter catalyzes the triple oxidation of ent-kaurenoic acid first on C-7, then on C-6 (this step involves the contraction of ring B from six C atoms to five, thereby transforming the ent-kaurane carbon skeleton to the ent-gibberellane structure) and C-7 again to form GA12. GA12 is a branch point gibberellin in higher plants, further undergoing various oxidations and cyclizations to form the whole spectrum of gibberellins.
